EMBL GEMs Photobacterium profundum SS9: Amino acids and related molecules
Organism: Photobacterium profundum SS9
5 reactions and 5 genes.
The model file names no subsystems; reactions are grouped by the subsystem or pathway that their identifiers have in BiGG, VMH, KEGG or MetaCyc, so a group may be only a fragment of its pathway.

1. Acetylornithine deacetylase, EC 3.5.1.14, 3.5.1.16
   N2-Acetyl-L-ornithine + H2O => Acetate + L Ornithine  (cytosol)
   Genes: WP_011218694.1

2. N6 acetyl LL 2 6 diaminoheptanedioate amidohydrolase
   H2O + N6 Acetyl LL 2 6 diaminopimelate <=> LL-2,6-Diaminoheptanedioate + Acetate  (cytosol)
   Genes: WP_041394942.1

3. Ornithine carbamoyltransferase, EC 2.1.3.3
   Carbamoyl phosphate + L Ornithine <=> L-Citrulline + H+ + Phosphate  (cytosol)
   Genes: WP_011218696.1

4. Tetrahydrodipicolinate acetyltransferase, EC 2.3.1.-, 2.3.1.89
   Acetyl-CoA + H2O + 2,3,4,5-Tetrahydrodipicolinate => CoA + N Acetyl L 2 amino 6 oxopimelate  (cytosol)
   Genes: WP_011221966.1

5. Acetyl L L diaminopimelate aminotransferase
   L-Glutamate + N Acetyl L 2 amino 6 oxopimelate => 2-Oxoglutarate + N6 Acetyl LL 2 6 diaminopimelate  (cytosol)
   Genes: WP_011218982.1